One subsystem of AGORA2 Edwardsiella tarda FL6 60, a genome-scale metabolic model of Edwardsiella tarda FL6 60, version 2.01: 14 reactions and 14 genes.

reaction | equation | compartment | EC | gene rule | PMID
NAD Kinase | ATP + NAD+ => ADP + H+ + NADP+ | cytosol | 2.7.1.23 | 6666666.59001.peg.2577 | -
NAD kinase (dTTP) | dTTP + NAD+ => dTDP + H+ + NADP+ | cytosol | 2.7.1.23 | 6666666.59001.peg.2577 | -
nicotinamide-nucleotide amidase | H2O + NMN => Ammonium + Nicotinate D-ribonucleotide | cytosol | 3.5.1.42 | 6666666.59001.peg.1975 | -
Nicotinate-Nucleotide Adenylyltransferase | ATP + H+ + Nicotinate D-ribonucleotide => Deamino-NAD+ + Diphosphate | cytosol | 2.7.7.1, 2.7.7.18 | 718251.5.2469.peg | -
NAD synthase (nh3) | ATP + Deamino-NAD+ + Ammonium => AMP + H+ + NAD+ + Diphosphate | cytosol | 6.3.1.5, 6.3.5.1 | 718251.5.735.peg | -
NAD Synthase (Glutamine-Hydrolysing) | ATP + Deamino-NAD+ + L-glutamine + H2O => AMP + L-glutamate + H+ + NAD+ + Diphosphate | cytosol | 6.3.5.1 | 6666666.59001.peg.733 | -
Nicotinate-nucleotide dimethylbenzimidazole phosphoribosyltransferase | 5,6-Dimethylbenzimidazole + Nicotinate D-ribonucleotide => N1-(5-Phospho-alpha-D-ribosyl)-5,6-dimethylbenzimidazole + H+ + Nicotinate | cytosol | 2.4.2.21 | 6666666.59001.peg.1731 | -
NAPRTase | H+ + Nicotinate + 5-Phospho-alpha-D-ribose 1-diphosphate => Nicotinate D-ribonucleotide + Diphosphate | cytosol | 2.4.2.11 | 6666666.59001.peg.1188 | -
Nicotinate D-Ribonucleotide Phosphohydrolase | H2O + Nicotinate D-ribonucleotide => Nicotinate D-ribonucleoside + phosphate | cytosol | 3.1.3.-, 3.1.3.5 | 6666666.59001.peg.991 | -
nucleotide phosphatase | H+ + Nicotinate + alpha-D-Ribose 1-phosphate <=> Nicotinate D-ribonucleoside + phosphate | cytosol | 2.4.2.1 | 6666666.59001.peg.452 | -
Nicotinate D-Ribonucleotide:Pyrophosphate Phosphoribosyltransferase | Nicotinate D-ribonucleotide + Diphosphate <=> H+ + Nicotinate + 5-Phospho-alpha-D-ribose 1-diphosphate | cytosol | 2.4.2.11 | - | -
Purine-Nucleoside Phosphorylase | phosphate + N-Ribosylnicotinamide <=> H+ + Nicotinamide + alpha-D-Ribose 1-phosphate | cytosol | 2.4.2.-, 2.4.2.1 | 6666666.59001.peg.2830 or 6666666.59001.peg.452 | -
nicotinamidase | H2O + Nicotinamide => Nicotinate + Ammonium | cytosol | 3.5.1.19 | 6666666.59001.peg.1430 | -
NAD(P) transhydrogenase (B-specific) | NAD+ + NADPH <=> NADH + NADP+ | cytosol | 1.6.1.1 | 6666666.59001.peg.1636 or 6666666.59001.peg.1635 or 6666666.59001.peg.3288 | -

Subsystem: NAD metabolism